3-deoxy-D-manno-octulosonate biosynthesis in Algicella marina

Class: Carbohydrate biosynthesis. Proteins placed by automatic annotation (unreviewed entries).

Sub-pathway: 3-deoxy-D-manno-octulosonate from D-ribulose 5-phosphate
Step 2 of 3: 3-deoxy-8-phosphooctulonate synthase (EC 2.5.1.55). Genes: kdsA (GO499_10065, A0A6P1T7S4)
  D-arabinose 5-phosphate + phosphoenolpyruvate + H2O = 3-deoxy-alpha-D-manno-2-octulosonate-8-phosphate + phosphate [RHEA:14053]
